Fatty acid biosynthesis in Phaeovibrio sulfidiphilus

Class: Lipid metabolism. Proteins placed by automatic annotation (unreviewed entries).

Member: enoyl-[acyl-carrier-protein] reductase (NADH) (EC 1.3.1.9). Genes: IHV25_08850 (A0A8J6YWI8)
  a 2,3-saturated acyl-[ACP] + NAD(+) = a (2E)-enoyl-[ACP] + NADH + H(+) [RHEA:10240]
Member: beta-ketoacyl-[acyl-carrier-protein] synthase III (EC 2.3.1.180). Genes: fabH (IHV25_00775, A0A8J6YKG1)
  malonyl-[ACP] + acetyl-CoA + H(+) = 3-oxobutanoyl-[ACP] + CO2 + CoA [RHEA:12080]
Member: 3-oxoacyl-[acyl-carrier-protein] reductase (EC 1.1.1.100). Genes: fabG (IHV25_04360, A0A8J6YLC8)
  a (3R)-hydroxyacyl-[ACP] + NADP(+) = a 3-oxoacyl-[ACP] + NADPH + H(+) [RHEA:17397]
Member: beta-ketoacyl-[acyl-carrier-protein] synthase I (EC 2.3.1.41); beta-ketoacyl-[acyl-carrier-protein] synthase II (EC 2.3.1.179). Genes: fabF (IHV25_04370, A0A8J6YWB3)
  a fatty acyl-[ACP] + malonyl-[ACP] + H(+) = a 3-oxoacyl-[ACP] + holo-[ACP] + CO2 [RHEA:22836]
  (9Z)-hexadecenoyl-[ACP] + malonyl-[ACP] + H(+) = 3-oxo-(11Z)-octadecenoyl-[ACP] + holo-[ACP] + CO2 [RHEA:55040]
Other members. Genes: accB (IHV25_00145, A0A8J6YKB3), acpP (IHV25_04365, A0A8J6YNZ0)
